L-threonine biosynthesis in Aliivibrio wodanis

Class: Amino-acid biosynthesis. Proteins placed by automatic annotation (unreviewed entries).

Sub-pathway: L-threonine from L-aspartate
Step 1 of 5: aspartate kinase (EC 2.7.2.4). Genes: lysC (AWOD_I_0514, A0A090IMS9), lysC (AWOD_I_2335, A0A090IN88)
  L-aspartate + ATP = 4-phospho-L-aspartate + ADP [RHEA:23776]
Step 1 of 5: aspartate kinase (EC 2.7.2.4); homoserine dehydrogenase (EC 1.1.1.3). Genes: metL (AWOD_I_0336, A0A090IIQ8), thrA (AWOD_I_2198, A0A090IV74)
  L-aspartate + ATP = 4-phospho-L-aspartate + ADP [RHEA:23776]
  L-homoserine + NAD(+) = L-aspartate 4-semialdehyde + NADH + H(+) [RHEA:15757]
  L-homoserine + NADP(+) = L-aspartate 4-semialdehyde + NADPH + H(+) [RHEA:15761]
Step 2 of 5: aspartate-semialdehyde dehydrogenase (EC 1.2.1.11). Genes: asd (AWOD_I_1816, A0A090IM04), asd (AWOD_I_1767, A0A090IR76)
  L-aspartate 4-semialdehyde + phosphate + NADP(+) = 4-phospho-L-aspartate + NADPH + H(+) [RHEA:24284]
Step 4 of 5: homoserine kinase (EC 2.7.1.39). Genes: thrB (AWOD_I_2197, A0A090KL55)
  L-homoserine + ATP = O-phospho-L-homoserine + ADP + H(+) [RHEA:13985]
Step 5 of 5: threonine synthase (EC 4.2.3.1). Genes: thrC (AWOD_I_2196, A0A090ISJ6)
  O-phospho-L-homoserine + H2O = L-threonine + phosphate [RHEA:10840]
